Ligases: forming carbon-oxygen bonds (EC 6.1) in the metabolic network rhea_NEUCR of Neurospora crassa (strain ATCC 24698 / 74-OR23-1A / CBS 708.71 / DSM 1257 / FGSC 987)

- tyrosine--tRNA ligase: tRNA(Tyr) + ATP + L-tyrosine <=> diphosphate + AMP + L-Tyrosyl-tRNA(Tyr) [generic compartment 1]. Genes: cyt-18. EC 6.1.1.1
- valine--tRNA ligase: tRNA(Val) + L-valine + ATP <=> diphosphate + AMP + L-Valyl-tRNA(Val) [generic compartment 1]. Genes: cyt-20. EC 6.1.1.9
- leucine--tRNA ligase: tRNA(Leu) + L-leucine + ATP <=> diphosphate + AMP + L-Leucyl-tRNA(Leu) [generic compartment 1]. Genes: leu-6 or leu-5. EC 6.1.1.4
- methionine--tRNA ligase: tRNA(Met) + ATP + L-methionine <=> diphosphate + AMP + L-Methionyl-tRNA (Met) [generic compartment 1]. Genes: NCU03759. EC 6.1.1.10
